Riboflavin metabolism - Sediminispirochaeta smaragdinae
KEGG pathway ssm00740
Organism: Sediminispirochaeta smaragdinae (Prokaryotes > Bacteria > Spirochaetota > Sediminispirochaeta)
Derived from the reference map by orthology, which does not show that the pathway is active here.
Class: Metabolism > Metabolism of cofactors and vitamins

Reactions
* D-Ribulose 5-phosphate => L-3,4-Dihydroxybutan-2-one 4-phosphate. D-Ribulose 5-phosphate <=> L-3,4-Dihydroxybutan-2-one 4-phosphate + Formate (R07281, EC 4.1.99.12). Catalysed by 3,4-dihydroxy 2-butanone 4-phosphate synthase: Spirs_3505.
* 5-Amino-6-(1-D-ribitylamino)uracil + L-3,4-Dihydroxybutan-2-one 4-phosphate => 6,7-Dimethyl-8-(D-ribityl)lumazine. 5-Amino-6-(1-D-ribitylamino)uracil + L-3,4-Dihydroxybutan-2-one 4-phosphate <=> 6,7-Dimethyl-8-(D-ribityl)lumazine + 2 H2O + Orthophosphate (R04457, EC 2.5.1.78). Catalysed by 6,7-dimethyl-8-ribityllumazine synthase: Spirs_3504.
* 6,7-Dimethyl-8-(D-ribityl)lumazine => Riboflavin. 2 6,7-Dimethyl-8-(D-ribityl)lumazine <=> Riboflavin + 5-Amino-6-(1-D-ribitylamino)uracil (R00066, EC 2.5.1.9). Catalysed by riboflavin synthase: Spirs_3506.
* Riboflavin => FMN. ATP + Riboflavin <=> ADP + FMN (R00549, EC 2.7.1.26). Catalysed by riboflavin kinase / FMN adenylyltransferase: Spirs_2031.
* FMN => FAD. ATP + FMN <=> Diphosphate + FAD (R00161, EC 2.7.7.2). Catalysed by riboflavin kinase / FMN adenylyltransferase: Spirs_2031.
* Dimethylallyl phosphate + Reduced FMN => Prenylated FMNH2. Dimethylallyl phosphate + Reduced FMN <=> Prenylated FMNH2 + Orthophosphate (R11225, EC 2.5.1.129). Catalysed by flavin prenyltransferase: Spirs_4058.
* FMN => Reduced FMN. Reduced FMN + NADP+ <=> FMN + NADPH + H+ (R05706, EC 1.5.1.38). Catalysed by FMN reductase (NADPH): Spirs_3135.
* Dimethylallyl diphosphate => Dimethylallyl phosphate. Dimethylallyl diphosphate + H2O <=> Dimethylallyl phosphate + Orthophosphate (R12896, EC 3.6.1.-). Catalysed by ADP-ribose diphosphatase: Spirs_0637.
* Prenol => Dimethylallyl phosphate. Prenol + ATP <=> Dimethylallyl phosphate + ADP (R12897, EC 2.7.1.-). Catalysed by hydroxyethylthiazole kinase: Spirs_0760.
